A0A8I5XVT7
Organism: Rattus norvegicus (translated from human by orthology)
Identifier: A0A8I5XVT7

Regulation collected from pathway and interaction resources:
1. Binding partners, no direction known: A0A0G2JUH9 [HPRD, SPIKE; PMID 16189514, 17145710]; A0A0G2K0E4 [HPRD, SPIKE; PMID 16189514, 16713569]; A0A8I6GAS1 [HPRD, SPIKE; PMID 16189514, 16713569]; A6HIY5 [HPRD, SPIKE; PMID 16189514, 16713569]; ENSRNOG00000068861 [HPRD, SPIKE; PMID 16189514, 16713569]